A KEGG organism pathway
Organism: Paenibacillus vortex (Prokaryotes > Bacteria > Bacilli > Paenibacillus)
Projected from a reference pathway through KEGG orthologs, so not all of it need apply to this organism.

Interactions and regulation (reference wiring, genes placed by orthology):
Key: -> activation, -| inhibition, => induced expression, =| repressed expression, --- binding, -+- dissociation, ..> indirect effect, -/- lost interaction, ... state change.
PVOR_27445 [MMAB] -> Cob(II)alamin (binding/association)

Genes:
PVOR_27445: ATP/cobalamin adenosyltransferase [K00798; EC 2.5.1.17]
PVOR_14444: methionine synthase [K00548; EC 2.1.1.13]

This pathway is Cobalamin transport and metabolism - Paenibacillus vortex.
KEGG pathway pvo04980
Class: Organismal Systems > Digestive system
